# Cell cycle - Caulobacter - Phycobium rhodophyticola
KEGG pathway prhd04112
Organism: Phycobium rhodophyticola (Prokaryotes > Bacteria > Alphaproteobacteria > Phycobium)
Genes are placed on KEGG's reference pathway by orthology. The organism may not use every step.
Only part of this genome's gene assignments is listed here.
Class: Cellular Processes > Cell growth and death

[Genes]
ftsA (N4R57_07965): cell division protein FtsA [K03590]
